# Lj2g3v1983980 targets

Organism: Lotus japonicus
Source: PlantRegMap
Method: promoter motif matches that lie in conserved elements or pass the FunTFBS conservation filter

Targets with a functional binding site (FunTFBS) (85):
Lj0g3v0045369, Lj0g3v0049659, Lj0g3v0063309, Lj0g3v0067179, Lj0g3v0072519, Lj0g3v0075429, Lj0g3v0075439, Lj0g3v0075449, Lj0g3v0110199, Lj0g3v0114179, Lj0g3v0144589, Lj0g3v0154659, Lj0g3v0162689, Lj0g3v0164159, Lj0g3v0168559, Lj0g3v0184269, Lj0g3v0187929, Lj0g3v0188419, Lj0g3v0207019, Lj0g3v0240459, Lj0g3v0240489, Lj0g3v0246599, Lj0g3v0250389, Lj0g3v0254619, Lj0g3v0276199,
Lj0g3v0277429, Lj0g3v0281289, Lj0g3v0294459, Lj0g3v0307639, Lj0g3v0317579, Lj0g3v0320769, Lj0g3v0335569, Lj0g3v0347849, Lj0g3v0347989, Lj0g3v0350709, Lj0g3v0350889, Lj0g3v0356029, Lj1g3v0948720, Lj1g3v1384110, Lj1g3v3317300, Lj1g3v3608420, Lj1g3v3690410, Lj1g3v4139440, Lj1g3v4578840, Lj2g3v0042620, Lj2g3v0632780, Lj2g3v0824680, Lj2g3v0855390, Lj2g3v0992530, Lj2g3v1024250,
Lj2g3v1296280, Lj2g3v1536270, Lj2g3v3189530, Lj2g3v3320840, Lj3g3v0275810, Lj3g3v0549590, Lj3g3v1133710, Lj3g3v1204580, Lj3g3v1314870, Lj3g3v1393790, Lj3g3v1528110, Lj3g3v1770870, Lj3g3v1931860, Lj3g3v2576030, Lj3g3v2719930, Lj3g3v2719940, Lj4g3v0450710, Lj4g3v0620190, Lj4g3v0630810, Lj4g3v1478280, Lj4g3v2139340, Lj4g3v2139350, Lj4g3v2265020, Lj4g3v2528110, Lj4g3v3002290,
Lj5g3v0976260, Lj5g3v2297760, Lj6g3v0290890, Lj6g3v0364850, Lj6g3v0608410, Lj6g3v1249620, Lj6g3v1318460, Lj6g3v1491440, Lj6g3v1984410, Lj6g3v2017490

Targets with a motif in a conserved element (516):
Lj0g3v0002899, Lj0g3v0013929, Lj0g3v0019779, Lj0g3v0019799, Lj0g3v0019809, Lj0g3v0032159, Lj0g3v0034479, Lj0g3v0034489, Lj0g3v0036189, Lj0g3v0036199, Lj0g3v0036749, Lj0g3v0038539, Lj0g3v0040099, Lj0g3v0054119, Lj0g3v0054139, Lj0g3v0057709.3, Lj0g3v0073829, Lj0g3v0075149, Lj0g3v0078479, Lj0g3v0082119, Lj0g3v0082129, Lj0g3v0082689, Lj0g3v0088829, Lj0g3v0088839, Lj0g3v0090019,
Lj0g3v0090069, Lj0g3v0092269, Lj0g3v0096589, Lj0g3v0097519, Lj0g3v0098069, Lj0g3v0102749, Lj0g3v0105559, Lj0g3v0106179, Lj0g3v0106189, Lj0g3v0109839, Lj0g3v0109849, Lj0g3v0110349, Lj0g3v0113949, Lj0g3v0119709, Lj0g3v0119999, Lj0g3v0121549, Lj0g3v0122769, Lj0g3v0129139, Lj0g3v0134039, Lj0g3v0145879, Lj0g3v0158299, Lj0g3v0158309, Lj0g3v0159539, Lj0g3v0161459, Lj0g3v0161759,
Lj0g3v0161769, Lj0g3v0164769, Lj0g3v0169389, Lj0g3v0169399, Lj0g3v0169459, Lj0g3v0169469, Lj0g3v0175899, Lj0g3v0184569, Lj0g3v0187369, Lj0g3v0189219, Lj0g3v0189889, Lj0g3v0201099, Lj0g3v0202899, Lj0g3v0205249, Lj0g3v0209859, Lj0g3v0214569, Lj0g3v0216719, Lj0g3v0235279, Lj0g3v0245099, Lj0g3v0245169, Lj0g3v0251229, Lj0g3v0259229, Lj0g3v0260189, Lj0g3v0260199, Lj0g3v0262629,
Lj0g3v0267879, Lj0g3v0267889, Lj0g3v0267899, Lj0g3v0267919, Lj0g3v0269599, Lj0g3v0275359, Lj0g3v0276369, Lj0g3v0279279, Lj0g3v0279299, Lj0g3v0279829, Lj0g3v0280879, Lj0g3v0286399, Lj0g3v0288349, Lj0g3v0289059, Lj0g3v0289389, Lj0g3v0289459, Lj0g3v0289869, Lj0g3v0289959, Lj0g3v0289999, Lj0g3v0290049, Lj0g3v0290479, Lj0g3v0290579, Lj0g3v0290679, Lj0g3v0290909, Lj0g3v0291449,
Lj0g3v0292019, Lj0g3v0292039, Lj0g3v0293379, Lj0g3v0293729, Lj0g3v0294169, Lj0g3v0296089, Lj0g3v0296159, Lj0g3v0296299, Lj0g3v0296389, Lj0g3v0296559, Lj0g3v0296809, Lj0g3v0296819, Lj0g3v0296989, Lj0g3v0297309, Lj0g3v0297359, Lj0g3v0297649, Lj0g3v0297669, Lj0g3v0297819, Lj0g3v0298249, Lj0g3v0298309, Lj0g3v0298539, Lj0g3v0298809, Lj0g3v0299039, Lj0g3v0299469, Lj0g3v0299479,
Lj0g3v0299739, Lj0g3v0300639, Lj0g3v0301079, Lj0g3v0301299, Lj0g3v0301919, Lj0g3v0301969, Lj0g3v0301979, Lj0g3v0302079, Lj0g3v0303079, Lj0g3v0303229, Lj0g3v0303409, Lj0g3v0303439, Lj0g3v0303459, Lj0g3v0303919, Lj0g3v0303969, Lj0g3v0304019, Lj0g3v0304769, Lj0g3v0305449, Lj0g3v0306149, Lj0g3v0306319, Lj0g3v0306429, Lj0g3v0306639, Lj0g3v0306699, Lj0g3v0306749, Lj0g3v0306759,
Lj0g3v0307339.2, Lj0g3v0307709, Lj0g3v0307949, Lj0g3v0308109, Lj0g3v0308759, Lj0g3v0309239, Lj0g3v0309629, Lj0g3v0309769, Lj0g3v0309989, Lj0g3v0310339, Lj0g3v0310349, Lj0g3v0310539, Lj0g3v0310919, Lj0g3v0311019, Lj0g3v0311059, Lj0g3v0311279, Lj0g3v0311319, Lj0g3v0311459, Lj0g3v0311869, Lj0g3v0311879, Lj0g3v0311979, Lj0g3v0311999, Lj0g3v0312289, Lj0g3v0312649, Lj0g3v0312819,
Lj0g3v0313119, Lj0g3v0313609, Lj0g3v0314179, Lj0g3v0314729, Lj0g3v0315299, Lj0g3v0315489, Lj0g3v0316109, Lj0g3v0316119, Lj0g3v0316129, Lj0g3v0316279, Lj0g3v0316869, Lj0g3v0316999, Lj0g3v0317149, Lj0g3v0317309, Lj0g3v0317969, Lj0g3v0317989, Lj0g3v0317999, Lj0g3v0318109, Lj0g3v0318239, Lj0g3v0318409, Lj0g3v0318759, Lj0g3v0318969, Lj0g3v0319749, Lj0g3v0319759, Lj0g3v0319769,
Lj0g3v0319899, Lj0g3v0319969, Lj0g3v0320529, Lj0g3v0321589, Lj0g3v0321809, Lj0g3v0321929, Lj0g3v0322449, Lj0g3v0322499, Lj0g3v0322509, Lj0g3v0322659, Lj0g3v0323029, Lj0g3v0324869, Lj0g3v0324929, Lj0g3v0325139, Lj0g3v0325149, Lj0g3v0325199, Lj0g3v0325219, Lj0g3v0325229, Lj0g3v0325269, Lj0g3v0325369, Lj0g3v0325959, Lj0g3v0326349, Lj0g3v0326519, Lj0g3v0326529, Lj0g3v0326559,
Lj0g3v0327529, Lj0g3v0327739, Lj0g3v0327899, Lj0g3v0327909, Lj0g3v0327939, Lj0g3v0328089, Lj0g3v0328429, Lj0g3v0328499, Lj0g3v0328859, Lj0g3v0329499, Lj0g3v0331989, Lj0g3v0332169, Lj0g3v0332899, Lj0g3v0333349, Lj0g3v0334569, Lj0g3v0334809, Lj0g3v0334999, Lj0g3v0335179, Lj0g3v0335189, Lj0g3v0335379, Lj0g3v0335579, Lj0g3v0336299, Lj0g3v0337189, Lj0g3v0337199, Lj0g3v0337329,
Lj0g3v0337969, Lj0g3v0337979, Lj0g3v0338529, Lj0g3v0338569, Lj0g3v0338609, Lj0g3v0338769, Lj0g3v0338839, Lj0g3v0339159, Lj0g3v0339229, Lj0g3v0339389, Lj0g3v0339399, Lj0g3v0339619, Lj0g3v0340169, Lj0g3v0340179, Lj0g3v0340349, Lj0g3v0340499, Lj0g3v0340539, Lj0g3v0340779, Lj0g3v0341049.3, Lj0g3v0341099, Lj0g3v0341139, Lj0g3v0341489, Lj0g3v0341499, Lj0g3v0341709, Lj0g3v0342029,
Lj0g3v0342069, Lj0g3v0343369, Lj0g3v0343549, Lj0g3v0344379, Lj0g3v0345019, Lj0g3v0345499, Lj0g3v0346129, Lj0g3v0346619, Lj0g3v0347029, Lj0g3v0347069, Lj0g3v0347569, Lj0g3v0347779, Lj0g3v0347889, Lj0g3v0347909, Lj0g3v0348259, Lj0g3v0348369, Lj0g3v0349629, Lj0g3v0349909, Lj0g3v0350339, Lj0g3v0350539, Lj0g3v0351549, Lj0g3v0351809, Lj0g3v0352109, Lj0g3v0353069, Lj0g3v0353349,
Lj0g3v0353969, Lj0g3v0354359, Lj0g3v0354919, Lj0g3v0355219, Lj0g3v0355449, Lj0g3v0355469, Lj0g3v0355519, Lj0g3v0355529, Lj0g3v0356039, Lj0g3v0356979, Lj0g3v0357169, Lj0g3v0357819, Lj0g3v0358149, Lj0g3v0358159, Lj0g3v0358329, Lj0g3v0358339, Lj0g3v0358619, Lj0g3v0358929, Lj0g3v0359019, Lj0g3v0359029, Lj0g3v0359289, Lj0g3v0359499, Lj0g3v0359579, Lj0g3v0359759, Lj0g3v0360509,
Lj0g3v0360679, Lj0g3v0360929, Lj0g3v0361139, Lj0g3v0361189, Lj0g3v0361519.3, Lj0g3v0361599, Lj0g3v0361609, Lj0g3v0361619, Lj0g3v0361979, Lj0g3v0362399, Lj0g3v0362499, Lj0g3v0362519, Lj0g3v0362969, Lj0g3v0363819, Lj0g3v0363839, Lj0g3v0363859, Lj1g3v0246840, Lj1g3v0261660, Lj1g3v0261670, Lj1g3v0261680, Lj1g3v0261690, Lj1g3v0318150, Lj1g3v0449040, Lj1g3v0884520, Lj1g3v0984420,
Lj1g3v1076690, Lj1g3v1276950, Lj1g3v1465210, Lj1g3v1561370, Lj1g3v1561380, Lj1g3v1788350, Lj1g3v1911760, Lj1g3v2011920, Lj1g3v2096210, Lj1g3v2139400, Lj1g3v2139450, Lj1g3v2139460, Lj1g3v2143310, Lj1g3v2373660, Lj1g3v2471270, Lj1g3v2471280, Lj1g3v2585870, Lj1g3v2608040, Lj1g3v2636120, Lj1g3v2809200, Lj1g3v2940650, Lj1g3v3077190, Lj1g3v3077200, Lj1g3v3342750, Lj1g3v3608470,
Lj1g3v3717100, Lj1g3v3870640, Lj1g3v4289100, Lj1g3v4407580, Lj1g3v4590850.2, Lj1g3v4690470, Lj1g3v4717450, Lj1g3v4764740, Lj1g3v4764750, Lj1g3v4764770, Lj1g3v4764800, Lj1g3v4765080, Lj1g3v4898020, Lj1g3v5034920, Lj1g3v5035060, Lj2g3v0192050, Lj2g3v0604210, Lj2g3v0621480, Lj2g3v0648050, Lj2g3v0661520, Lj2g3v0726310, Lj2g3v0741700, Lj2g3v0777030, Lj2g3v0908550, Lj2g3v1069340,
Lj2g3v1105340, Lj2g3v1239850, Lj2g3v1241120, Lj2g3v1292120, Lj2g3v1389100, Lj2g3v1455370, Lj2g3v1468600, Lj2g3v1470830, Lj2g3v1499340, Lj2g3v1816230, Lj2g3v1915590, Lj2g3v1984020, Lj2g3v1988720, Lj2g3v1989190, Lj2g3v2002350, Lj2g3v2017650, Lj2g3v2087920, Lj2g3v2221850, Lj2g3v2304820, Lj2g3v2315190, Lj2g3v2748750, Lj2g3v2748770, Lj2g3v2889790, Lj2g3v2904670, Lj2g3v2925120,
Lj2g3v3034210, Lj2g3v3111020, Lj2g3v3126720, Lj2g3v3303510, Lj2g3v3339250, Lj3g3v0370540, Lj3g3v0663810, Lj3g3v0838340, Lj3g3v1075110, Lj3g3v1132450, Lj3g3v1378380, Lj3g3v1409680, Lj3g3v1527590, Lj3g3v1571350, Lj3g3v1953520, Lj3g3v2027230, Lj3g3v2168460, Lj3g3v2309910, Lj3g3v2309930, Lj3g3v2309950, Lj3g3v2309960, Lj3g3v2441880, Lj3g3v2453370, Lj3g3v2666460, Lj3g3v2691780,
Lj3g3v2706660, Lj3g3v2809530, Lj3g3v3006350, Lj3g3v3067930, Lj3g3v3067940, Lj3g3v3067950, Lj3g3v3107590, Lj3g3v3107600, Lj3g3v3360920, Lj4g3v0177550, Lj4g3v0336450, Lj4g3v0386180, Lj4g3v0510240, Lj4g3v0654460, Lj4g3v0937730, Lj4g3v1108210, Lj4g3v1586960, Lj4g3v1602440, Lj4g3v1635380, Lj4g3v1635390, Lj4g3v1635450, Lj4g3v1635460, Lj4g3v2106090, Lj4g3v2265240, Lj4g3v2337940,
Lj4g3v2337960, Lj4g3v2374850, Lj4g3v2375030, Lj4g3v2375040, Lj4g3v2604080, Lj4g3v2604140, Lj4g3v2730330, Lj4g3v2730340, Lj4g3v2895420, Lj4g3v3114330, Lj4g3v3114870, Lj4g3v3114880, Lj5g3v0102620, Lj5g3v0255700, Lj5g3v0279060, Lj5g3v0402690, Lj5g3v0659760, Lj5g3v0817360, Lj5g3v1275060, Lj5g3v1275070, Lj5g3v1463450, Lj5g3v1483520, Lj5g3v1699300, Lj5g3v1960140, Lj5g3v2027180,
Lj5g3v2029620, Lj5g3v2151520, Lj6g3v0217080, Lj6g3v0217090, Lj6g3v0528520, Lj6g3v0753090.2, Lj6g3v1077270, Lj6g3v1077270.2, Lj6g3v1653290, Lj6g3v1879920, Lj6g3v1915630, Lj6g3v2006250, Lj6g3v2017430, Lj6g3v2156560, Ljchlorog3v0000190, Ljchlorog3v0000200
